A KEGG organism pathway
Organism: Xanthomonas hortorum pv. gardneri (Prokaryotes > Bacteria > other Gammaproteobacteria > Xanthomonas)
Derived from the reference map by orthology, which does not show that the pathway is active here.

[Reaction sequence 1 (genes listed for only part of it)]
Step 1: Tetrahydrofolate <=> 5,10-Methylenetetrahydrofolate. 5,10-Methylenetetrahydrofolate + Glycine + H2O <=> Tetrahydrofolate + L-Serine (R00945, EC 2.1.2.1). Catalysed by glycine hydroxymethyltransferase: glyA (BI317_04540).
Step 2: 5,10-Methylenetetrahydrofolate <=> 5,10-Methenyltetrahydrofolate. 5,10-Methylenetetrahydrofolate + NADP+ <=> 5,10-Methenyltetrahydrofolate + NADPH (R01220, EC 1.5.1.5). Catalysed by methylenetetrahydrofolate dehydrogenase (NADP+) / methenyltetrahydrofolate cyclohydrolase: BI317_11725.
Step 3: 5,10-Methenyltetrahydrofolate <=> 10-Formyltetrahydrofolate. 5,10-Methenyltetrahydrofolate + H2O <=> 10-Formyltetrahydrofolate + H+ (R01655, EC 3.5.4.9). Catalysed by methylenetetrahydrofolate dehydrogenase (NADP+) / methenyltetrahydrofolate cyclohydrolase: BI317_11725.
Step 4: 10-Formyltetrahydrofolate <=> Tetrahydrofolate. Reaction R00943. No gene is listed for this step.

[Further reactions]
* 5-Methyltetrahydrofolate <=> Tetrahydrofolate. 5-Methyltetrahydrofolate + L-Homocysteine <=> Tetrahydrofolate + L-Methionine (R00946, EC 2.1.1.13). Catalysed by 5-methyltetrahydrofolate--homocysteine methyltransferase: BI317_15425, BI317_15430.
* Tetrahydrofolate <=> 5,10-Methylenetetrahydrofolate. [Protein]-S8-aminomethyldihydrolipoyllysine + Tetrahydrofolate <=> Dihydrolipoylprotein + 5,10-Methylenetetrahydrofolate + Ammonia (R04125, EC 2.1.2.10). Catalysed by glycine cleavage system T protein (aminomethyltransferase): BI317_17250.
* 5,10-Methylenetetrahydrofolate <=> Dihydrofolate. dUMP + 5,10-Methylenetetrahydrofolate <=> Dihydrofolate + dTMP (R02101, EC 2.1.1.45). Catalysed by thymidylate synthase: BI317_05095.
* Dihydrofolate <=> Tetrahydrofolate. Tetrahydrofolate + NAD+ <=> Dihydrofolate + NADH + H+ (R00936, EC 1.5.1.3). Catalysed by dihydrofolate reductase: BI317_05100.
* Dihydrofolate <=> Tetrahydrofolate. Tetrahydrofolate + NADP+ <=> Dihydrofolate + NADPH + H+ (R00939, EC 1.5.1.3). Catalysed by dihydrofolate reductase: BI317_05100.
* 5,10-Methylenetetrahydrofolate => 5-Methyltetrahydrofolate. 5-Methyltetrahydrofolate + NAD+ <=> 5,10-Methylenetetrahydrofolate + NADH + H+ (R07168, EC 1.5.1.54). Catalysed by methylenetetrahydrofolate reductase (NADH): BI317_22315, BI317_04805.
* 5,10-Methenyltetrahydrofolate => Folinic acid. Folinic acid <=> 5,10-Methenyltetrahydrofolate + H2O (R02300, EC 2.1.2.10). Catalysed by glycine cleavage system T protein (aminomethyltransferase): BI317_17250.
* Folinic acid => 5,10-Methenyltetrahydrofolate. ATP + Folinic acid + H+ <=> ADP + Orthophosphate + 5,10-Methenyltetrahydrofolate (R02301, EC 6.3.3.2). Catalysed by 5-formyltetrahydrofolate cyclo-ligase: BI317_19140.
* 5,10-Methenyltetrahydrofolate => Tetrahydrofolate. 5'-Phosphoribosylglycinamide + 5,10-Methenyltetrahydrofolate + H2O <=> 5'-Phosphoribosyl-N-formylglycinamide + Tetrahydrofolate (R04326, EC 2.1.2.2). Catalysed by phosphoribosylglycinamide formyltransferase 1: BI317_11190.
* 10-Formyltetrahydrofolate => Tetrahydrofolate. 10-Formyltetrahydrofolate + H2O <=> Formate + Tetrahydrofolate (R00944, EC 3.5.1.10). Catalysed by formyltetrahydrofolate deformylase: BI317_22335.
* 10-Formyltetrahydrofolate => Tetrahydrofolate. L-Methionyl-tRNA + 10-Formyltetrahydrofolate <=> Tetrahydrofolate + N-Formylmethionyl-tRNA (R03940, EC 2.1.2.9). Catalysed by methionyl-tRNA formyltransferase: BI317_03505.
* 10-Formyltetrahydrofolate <=> Tetrahydrofolate. 10-Formyltetrahydrofolate + 5'-Phosphoribosylglycinamide <=> Tetrahydrofolate + 5'-Phosphoribosyl-N-formylglycinamide (R04325, EC 2.1.2.2). Catalysed by phosphoribosylglycinamide formyltransferase 1: BI317_11190.
* 10-Formyltetrahydrofolate <=> Tetrahydrofolate. 10-Formyltetrahydrofolate + 1-(5'-Phosphoribosyl)-5-amino-4-imidazolecarboxamide <=> Tetrahydrofolate + 1-(5'-Phosphoribosyl)-5-formamido-4-imidazolecarboxamide (R04560, EC 2.1.2.3). Catalysed by phosphoribosylaminoimidazolecarboxamide formyltransferase / IMP cyclohydrolase: BI317_21160.
* Folate => Tetrahydrofolate. Tetrahydrofolate + 2 NAD+ <=> Folate + 2 NADH + 2 H+ (R00937, EC 1.5.1.3). Catalysed by dihydrofolate reductase: BI317_05100.
* Folate => Tetrahydrofolate. Tetrahydrofolate + 2 NADP+ <=> Folate + 2 NADPH + 2 H+ (R00940, EC 1.5.1.3). Catalysed by dihydrofolate reductase: BI317_05100.
* Folate <=> Dihydrofolate. Dihydrofolate + NAD+ <=> Folate + NADH + H+ (R02235, EC 1.5.1.3). Catalysed by dihydrofolate reductase: BI317_05100.
* Folate <=> Dihydrofolate. Dihydrofolate + NADP+ <=> Folate + NADPH + H+ (R02236, EC 1.5.1.3). Catalysed by dihydrofolate reductase: BI317_05100.

Name of this pathway: One carbon pool by folate - Xanthomonas hortorum pv. gardneri
KEGG pathway xga00670
Class: Metabolism > Metabolism of cofactors and vitamins

[Modules complete in this genome]
* Tetrahydrofolate biosynthesis, GTP => THF (M00126)
* Methionine degradation (M00035)
* Betaine biosynthesis, choline => betaine (M00555)
* Glycine cleavage system (M00621)
